Organism: Lotus japonicus
Source: MapMan bin assignment (MapMan store resource 543)

Genes assigned to this bin (1):
- lotjagi6g1v0304200

MapMan bin: Nutrient uptake > transition metal homeostasis > regulation > regulatory protein (SPL7) of copper homeostasis
Identifier: 25.4.2.1
Parent bin: Nutrient uptake > transition metal homeostasis > regulation
